# Carbon fixation pathways in prokaryotes - Corynebacterium ammoniagenes
KEGG pathway camg00720
Organism: Corynebacterium ammoniagenes (Prokaryotes > Bacteria > Actinomycetota > Corynebacterium)
Derived from the reference map by orthology, which does not show that the pathway is active here.
Class: Metabolism > Energy metabolism

Carbon fixation is an important pathway for autotrophs living in various environments. Plants and cyanobacteria fix CO2 as organic compounds using solar energy mainly by the reductive pentose phosphate cycle (also called Calvin cycle, Calvin-Benson cycle, or Calvin-Benson-Bassham cycle). There are, at least, five additional carbon fixation pathways known to exist in autotrophic bacteria and archaea, which differ in reducing compounds, energy source, and oxygen sensitivity of enzymes. (i) The reductive citric acid cycle (Arnon-Buchanan cycle) is found in microaerophiles and anaerobes, such as green sulfur bacteria. In one complete turn of this cycle, four molecules of CO2 are fixed by the enzymes that are sensitive to oxygen, resulting in the production of one molecule of oxaloacetate, which is itself an intermediate of the cycle. (ii) The reductive acetyl-CoA pathway (Wood-Ljungdahl pathway) is found in strictly anaerobic bacteria and archaea (Proteobacteria, Planctomycetes, Spirochaetes, and Euryarchaeota), some of which are methane-forming. A bifunctional enzyme, carbon monoxide dehydrogenase/acetyl-CoA synthase, catalyzes the reactions from CO2 to CO and from CO2 to a methyl group, and then to generate acetyl-CoA. (iii) The 3-hydroxypropionate bicycle is found in some green non-sulphur bacteria of the family Chloroflexaceae. In one complete turn of this bicycle, three molecules of bicarbonate are converted into one molecule of pyruvate. In addition, this bicycle provides the secondary benefit of useful intermediates for biosynthesis: acetyl-CoA, glyoxylate, and succinyl-CoA. (iv) The hydroxypropionate-hydroxybutyrate cycle is found in aerobic Crenarchaeota, Acidianus, Metallosphaera, and Sulfolobales. Some of the intermediates and the carboxylation reactions are the same as in the 3-hydroxypropionate bicycle. One complete turn of this cycle generates two molecules of acetyl-CoA, one of which is reutilized in the the cycle and the other is removed for cell material biosynthesis. (v) The dicarboxylate-hydroxybutyrate cycle was named after its intermediates: succinate (a kind of dicarboxylate) and hydroxybutyrate. This cycle has been found only in Ignicoccus hospitals, a strictly anaerobic hyperthermophilic archaea. Recent genome study suggests that this cycle may exist in Desulfurococcales (to which Ignicoccus belongs) and Thermoproteales (a taxon close to the origin of archaea). The first half of the cycle, from acetyl-CoA to succinate-CoA, corresponds to the reductive citric acid cycle and the latter half of the cycle, from succinate-CoA to two molecules of acetyl-CoA, corresponds to the hydroxypropionate-hydroxybutyrate cycle.

Phosphate acetyltransferase-acetate kinase pathway, acetyl-CoA => acetate (module M00579, complete in this genome):
1. Acetyl-CoA <=> Acetyl phosphate. Acetyl-CoA + Orthophosphate <=> CoA + Acetyl phosphate (R00230, EC 2.3.1.8). Catalysed by phosphate acetyltransferase: CAMM_11440.
2. Acetyl phosphate <=> Acetate. ATP + Acetate <=> ADP + Acetyl phosphate (R00315, EC 2.7.2.1). Catalysed by acetate kinase: CAMM_11435.

Reductive citrate cycle (Arnon-Buchanan cycle) (module M00173, partly present):
1. Acetyl-CoA => Pyruvate. Reaction R01196 or R10866. No gene is listed for this step.
2. Pyruvate => Phosphoenolpyruvate. Reaction R00199 or R00206. No gene is listed for this step.
3. Phosphoenolpyruvate => Oxaloacetate. Orthophosphate + Oxaloacetate <=> H2O + Phosphoenolpyruvate + CO2 (R00345, EC 4.1.1.31). Catalysed by phosphoenolpyruvate carboxylase: CAMM_02390.
- Alternative to steps 2-3: Pyruvate => Oxaloacetate. ATP + Pyruvate + HCO3- <=> ADP + Orthophosphate + Oxaloacetate (R00344, EC 6.4.1.1). Catalysed by pyruvate carboxylase: CAMM_03195.
4. Oxaloacetate => (S)-Malate. (S)-Malate + NAD+ <=> Oxaloacetate + NADH + H+ (R00342, EC 1.1.1.37). Catalysed by malate dehydrogenase: CAMM_10195.
5. (S)-Malate <=> Fumarate. (S)-Malate <=> Fumarate + H2O (R01082, EC 4.2.1.2). Catalysed by fumarate hydratase, class II: aspA (CAMM_08930).
6. Fumarate <=> Succinate. Quinone + Succinate <=> Hydroquinone + Fumarate (R02164, EC 1.3.5.1). Catalysed by succinate dehydrogenase flavoprotein subunit: sdhA (CAMM_01870); succinate dehydrogenase iron-sulfur subunit: CAMM_01875; succinate dehydrogenase cytochrome b subunit: CAMM_01865.
7. Succinate => Succinyl-CoA. ATP + Succinate + CoA <=> ADP + Orthophosphate + Succinyl-CoA (R00405, EC 6.2.1.5). Catalysed by succinyl-CoA synthetase alpha subunit: CAMM_00140; succinyl-CoA synthetase beta subunit: CAMM_00135.
8. Succinyl-CoA => 2-Oxoglutarate. Reaction R01197. No gene is listed for this step.
9. 2-Oxoglutarate => Isocitrate. Isocitrate + NADP+ <=> 2-Oxoglutarate + CO2 + NADPH + H+ (R00267, EC 1.1.1.42). Catalysed by isocitrate dehydrogenase: CAMM_03055.
10. Isocitrate => cis-Aconitate. Isocitrate <=> cis-Aconitate + H2O (R01900, EC 4.2.1.3). Catalysed by aconitate hydratase: CAMM_03890, acnA (CAMM_06860).
11. cis-Aconitate => Citrate. Citrate <=> cis-Aconitate + H2O (R01325, EC 4.2.1.3). Catalysed by aconitate hydratase: CAMM_03890, acnA.
12. Citrate => (3S)-Citryl-CoA. Reaction R01322. No gene is listed for this step.
13. (3S)-Citryl-CoA => Oxaloacetate + Acetyl-CoA. Reaction R00354. No gene is listed for this step.

Further reactions:
- Acetoacetyl-CoA => Acetyl-CoA. 2 Acetyl-CoA <=> CoA + Acetoacetyl-CoA (R00238, EC 2.3.1.9). Catalysed by acetyl-CoA C-acetyltransferase: CAMM_03815, CAMM_12470.
- Formate + Tetrahydrofolate => 10-Formyltetrahydrofolate. Tetrahydrofolate + Formate + ATP <=> ADP + Orthophosphate + 10-Formyltetrahydrofolate (R00943, EC 6.3.4.3). Catalysed by formate--tetrahydrofolate ligase: CAMM_06755.
- 10-Formyltetrahydrofolate => 5,10-Methenyltetrahydrofolate. 5,10-Methenyltetrahydrofolate + H2O <=> 10-Formyltetrahydrofolate + H+ (R01655, EC 3.5.4.9). Catalysed by methylenetetrahydrofolate dehydrogenase (NADP+) / methenyltetrahydrofolate cyclohydrolase: CAMM_03015.
- 5,10-Methenyltetrahydrofolate => 5,10-Methylenetetrahydrofolate. 5,10-Methylenetetrahydrofolate + NADP+ <=> 5,10-Methenyltetrahydrofolate + NADPH (R01220, EC 1.5.1.5). Catalysed by methylenetetrahydrofolate dehydrogenase (NADP+) / methenyltetrahydrofolate cyclohydrolase: CAMM_03015.
- 5,10-Methylenetetrahydrofolate => 5-Methyltetrahydrofolate. 5-Methyltetrahydrofolate + NAD+ <=> 5,10-Methylenetetrahydrofolate + NADH + H+ (R07168, EC 1.5.1.54). Catalysed by methylenetetrahydrofolate reductase (NADH): CAMM_00690.
- Acetate => Acetyl-CoA. ATP + Acetate + CoA <=> AMP + Diphosphate + Acetyl-CoA (R00235, EC 6.2.1.1). Catalysed by acetyl-CoA synthetase: CAMM_03835.

Modules complete in this genome:
- Phosphate acetyltransferase-acetate kinase pathway, acetyl-CoA => acetate (M00579)
